Lipid IV(A) biosynthesis in Amnimonas aquatica

Class: Glycolipid biosynthesis. Proteins placed by automatic annotation (unreviewed entries).

Sub-pathway: lipid IV(A) from (3R)-3-hydroxytetradecanoyl-[acyl-carrier-protein] and UDP-N-acetyl-alpha-D-glucosamine
Step 1 of 6: acyl-[acyl-carrier-protein]--UDP-N-acetylglucosamine O-acyltransferase (EC 2.3.1.129). Genes: lpxA (C5O18_02610, A0A2P6AU54)
  a (3R)-hydroxyacyl-[ACP] + UDP-N-acetyl-alpha-D-glucosamine = a UDP-3-O-[(3R)-3-hydroxyacyl]-N-acetyl-alpha-D-glucosamine + holo-[ACP] [RHEA:67812]
Step 2 of 6: UDP-3-O-acyl-N-acetylglucosamine deacetylase (EC 3.5.1.108). Genes: lpxC (C5O18_06660, A0A2P6AS29)
  a UDP-3-O-[(3R)-3-hydroxyacyl]-N-acetyl-alpha-D-glucosamine + H2O = a UDP-3-O-[(3R)-3-hydroxyacyl]-alpha-D-glucosamine + acetate [RHEA:67816]
Step 4 of 6: UDP-2,3-diacylglucosamine diphosphatase (EC 3.6.1.54). Genes: lpxH (C5O18_05200, A0A2P6ASW0)
  UDP-2-N,3-O-bis[(3R)-3-hydroxytetradecanoyl]-alpha-D-glucosamine + H2O = 2-N,3-O-bis[(3R)-3-hydroxytetradecanoyl]-alpha-D-glucosaminyl 1-phosphate + UMP + 2 H(+) [RHEA:25213]
Step 6 of 6: tetraacyldisaccharide 4'-kinase (EC 2.7.1.130). Genes: lpxK (C5O18_06040, A0A2P6ASB6)
  a lipid A disaccharide + ATP = a lipid IVA + ADP + H(+) [RHEA:67840]
